One subsystem of EMBL GEMs Lutimaribacter saemankumensis DSM 28010, a genome-scale metabolic model of Lutimaribacter saemankumensis DSM 28010: 3 reactions and 5 genes.
The model file names no subsystems; reactions are grouped by the subsystem or pathway that their identifiers have in BiGG, VMH, KEGG or MetaCyc, so a group may be only a fragment of its pathway.

reaction | equation | compartment | EC | gene rule | PMID
Pyruvate carboxylase | ATP + Bicarbonate + Pyruvate => ADP + H+ + Oxaloacetate + Phosphate | cytosol | 6.4.1.1 | WP_090028346.1 | -
Pyruvate dehydrogenase (dihydrolipoamide dehydrogenase) reversible | NAD+ + Dihydrolipoamide => H+ + NADH + Lipoamide | cytosol | 1.8.1.4 | WP_090025581.1 or WP_090027387.1 or WP_090029630.1 | -
Oxoglutarate dehydrogenase (lipoamide) | 2-Oxoglutarate + H+ + Lipoamide <=> CO2 + S Succinyldihydrolipoamide | cytosol | 1.2.4.2 | WP_090027379.1 | -

Genes: WP_090027379.1, WP_090028346.1, WP_090025581.1, WP_090027387.1, WP_090029630.1

Subsystem: TCA cycle